Organism: Acinetobacter qingfengensis. Proteins placed by automatic annotation (unreviewed entries).

Member: phosphatidylglycerol--prolipoprotein diacylglyceryl transferase (EC 2.5.1.145). Genes: lgt (BJI46_09350, A0A1E7RDQ7)
  L-cysteinyl-[prolipoprotein] + a 1,2-diacyl-sn-glycero-3-phospho-(1'-sn-glycerol) = an S-1,2-diacyl-sn-glyceryl-L-cysteinyl-[prolipoprotein] + sn-glycerol 1-phosphate + H(+) [RHEA:56712]

Pathway: lipoprotein biosynthesis (diacylglyceryl transfer) (protein modification) in Acinetobacter qingfengensis.
